Isopentenyl diphosphate biosynthesis via DXP pathway in Cellulomonas biazotea

Class: Isoprenoid biosynthesis. Proteins placed by automatic annotation (unreviewed entries).

Sub-pathway: isopentenyl diphosphate from 1-deoxy-D-xylulose 5-phosphate
Step 1 of 6: 1-deoxy-D-xylulose-5-phosphate reductoisomerase (EC 1.1.1.267). Genes: dxr (CBZ_29530, A0A402DUV0)
  2-C-methyl-D-erythritol 4-phosphate + NADP(+) = 1-deoxy-D-xylulose 5-phosphate + NADPH + H(+) [RHEA:13717]
Step 3 of 6: 4-(cytidine 5'-diphospho)-2-C-methyl-D-erythritol kinase (EC 2.7.1.148). Genes: ispE (CBZ_08340, A0A402DNU0)
  4-CDP-2-C-methyl-D-erythritol + ATP = 4-CDP-2-C-methyl-D-erythritol 2-phosphate + ADP + H(+) [RHEA:18437]
Step 5 of 6: (E)-4-hydroxy-3-methylbut-2-enyl-diphosphate synthase (flavodoxin) (EC 1.17.7.3). Genes: gcpE (CBZ_20500, A0A402DSA0)
  (2E)-4-hydroxy-3-methylbut-2-enyl diphosphate + oxidized [flavodoxin] + H2O + 2 H(+) = 2-C-methyl-D-erythritol 2,4-cyclic diphosphate + reduced [flavodoxin] [RHEA:43604]
